One subsystem of EMBL GEMs Bariatricus massiliensis AT12, a genome-scale metabolic model of Bariatricus massiliensis AT12: 3 reactions and 3 genes.
The model file names no subsystems; reactions are grouped by the subsystem or pathway that their identifiers have in BiGG, VMH, KEGG or MetaCyc, so a group may be only a fragment of its pathway.

- AMP + Inorganic triphosphate <-> ADP + Diphosphate in the cytosol. Adenylate kinase (Inorganic triphosphate) (EC 2.7.4.3), encoded by WP_066737575.1.
- ATP + Ammonium + UTP -> ADP + CTP + 2 H+ + Phosphate in the cytosol. CTP synthase  NH3 (EC 6.3.4.2), encoded by WP_066731209.1.
- H+ + H2O + 5-Methylcytosine <-> Ammonium + Thymine in the cytosol. 5-Methylcytosine aminohydrolase (EC 3.5.4.1), encoded by WP_066735176.1.

Subsystem: Nucleotide Metabolism